CDP-diacylglycerol biosynthesis in Mucilaginibacter mallensis

Class: Phospholipid metabolism. Proteins placed by automatic annotation (unreviewed entries).

Sub-pathway: CDP-diacylglycerol from sn-glycerol 3-phosphate
Step 3 of 3: phosphatidate cytidylyltransferase (EC 2.7.7.41). Genes: SAMN05216490_4846 (A0A1H2CBR7)
  a 1,2-diacyl-sn-glycero-3-phosphate + CTP + H(+) = a CDP-1,2-diacyl-sn-glycerol + diphosphate [RHEA:16229]
